Response to heavy metals

Organism: Eucalyptus grandis
Source: Plant Reactome R-EGR-9618278; GO: response to abiotic stimulus (GO:0009628)

Inferred computationally, by protein orthology, from the curated rice pathway; names of forms and residue numbers follow that pathway's proteins.

Part of: Responses to stimuli: abiotic stimuli and stresses
Child pathways:
- Arsenic uptake and detoxification
- Response to Aluminum stress

Participating genes (sub-pathways included) (46): EUGRSUZ_D00223, EUGRSUZ_D00224, EUGRSUZ_D00226, EUGRSUZ_D002282, EUGRSUZ_D00230, EUGRSUZ_D00233, EUGRSUZ_D004222, EUGRSUZ_D00423, EUGRSUZ_E02324, EUGRSUZ_E023262, EUGRSUZ_I000931, EUGRSUZ_I01429, LOC104418017, LOC104419431, LOC104421517, LOC104421662, LOC104421992, LOC104423016, LOC104426512, LOC104426556, LOC104428844, LOC104428886, LOC104430696, LOC104432875, LOC104432876, LOC104435641, LOC104436112, LOC104440730, LOC104440734, LOC104440736, LOC104440862, LOC104442313, LOC104444794, LOC104444879, LOC104445056, LOC104445285, LOC104446713, LOC104446831, LOC104446970, LOC104447326, LOC104450525, LOC104450921, LOC104452370, LOC104454656, LOC104454660, LOC104457364